Polycomb repressive complex - Primulina eburnea
KEGG pathway pebu03083
Organism: Primulina eburnea (Eukaryotes > Plants > Eudicots > African violet family)
Derived from the reference map by orthology, which does not show that the pathway is active here.
Class: Genetic Information Processing > Chromosome

Genes:
* 140836963: polycomb group protein FIE1 isoform X1 [K11462]
* 140819484: polycomb group protein EMBRYONIC FLOWER 2 isoform X1 [K11463]
* 140803515: WD-40 repeat-containing protein MSI4-like [K10752]
* 140809428: histone-binding protein MSI1 isoform X1 [K10752]
* 140814840: WD-40 repeat-containing protein MSI2-like [K10752]
* 140817769: WD-40 repeat-containing protein MSI4-like [K10752]
* 140818096: WD-40 repeat-containing protein MSI4-like [K10752]
* 140819286: WD-40 repeat-containing protein MSI4-like [K10752]
* 140829574: histone-binding protein MSI1-like isoform X1 [K10752]
* 140804146: probable UDP-N-acetylglucosamine--peptide N-acetylglucosaminyltransferase SPINDLY isoform X1 [K09667; EC 2.4.1.255]
* 140817195: LOW QUALITY PROTEIN: probable UDP-N-acetylglucosamine--peptide N-acetylglucosaminyltransferase SPINDLY [K09667; EC 2.4.1.255]
* 140822427: probable UDP-N-acetylglucosamine--peptide N-acetylglucosaminyltransferase SPINDLY isoform X1 [K09667; EC 2.4.1.255]
* 140829432: probable UDP-N-acetylglucosamine--peptide N-acetylglucosaminyltransferase SEC [K09667; EC 2.4.1.255]
* 140835135: probable UDP-N-acetylglucosamine--peptide N-acetylglucosaminyltransferase SEC [K09667; EC 2.4.1.255]
* 140812486: putative E3 ubiquitin-protein ligase RING1a [K10695; EC 2.3.2.27]
* 140814606: putative E3 ubiquitin-protein ligase RING1a [K10695; EC 2.3.2.27]
* 140811477: ubiquitin-conjugating enzyme E2 28-like [K06689; EC 2.3.2.23]
* [EC:2.3.2.23]
* 140812102: ubiquitin-conjugating enzyme E2 28-like [K06689; EC 2.3.2.23]
* 140813548: ubiquitin-conjugating enzyme E2 28-like [K06689; EC 2.3.2.23]
* 140814299: ubiquitin-conjugating enzyme E2-17 kDa-like [K06689; EC 2.3.2.23]
* 140814448: ubiquitin-conjugating enzyme E2 28-like [K06689; EC 2.3.2.23]
* 140816639: ubiquitin-conjugating enzyme E2-17 kDa-like [K06689; EC 2.3.2.23]
* 140822066: ubiquitin-conjugating enzyme E2 10-like [K06689; EC 2.3.2.23]
* 140826196: ubiquitin-conjugating enzyme E2-17 kDa-like [K06689; EC 2.3.2.23]
* 140826672: ubiquitin-conjugating enzyme E2 28-like [K06689; EC 2.3.2.23]
* 140836880: ubiquitin-conjugating enzyme E2 5B-like [K06689; EC 2.3.2.23]
* 140837810: ubiquitin-conjugating enzyme E2 5B-like [K06689; EC 2.3.2.23]
* 140838365: ubiquitin-conjugating enzyme E2 10-like [K06689; EC 2.3.2.23]
* 140839156: ubiquitin-conjugating enzyme E2 28-like [K06689; EC 2.3.2.23]
* 140839346: ubiquitin-conjugating enzyme E2-17 kDa [K06689; EC 2.3.2.23]
* 140841010: ubiquitin-conjugating enzyme E2-17 kDa-like [K06689; EC 2.3.2.23]
* 140821533: ubiquitin carboxyl-terminal hydrolase 2-like isoform X1 [K11844; EC 3.4.19.12]
* 140827784: ubiquitin carboxyl-terminal hydrolase 2-like isoform X1 [K11844; EC 3.4.19.12]
* 140833082: ubiquitin carboxyl-terminal hydrolase 2-like isoform X1 [K11844; EC 3.4.19.12]
* 140809523: SKP1-like protein 1B [K03094]
* 140818197: SKP1-like protein 1A isoform X1 [K03094]
* 140823755: SKP1-like protein 1A [K03094]
* 140827115: SKP1-like protein 1A [K03094]
* 140828354: SKP1-like protein 1B [K03094]
* 140841813: SKP1-like protein 1A [K03094]
* 140808619: ubiquitin C-terminal hydrolase 12-like [K11838; EC 3.4.19.12]
* 140818563: ubiquitin C-terminal hydrolase 12-like isoform X1 [K11838; EC 3.4.19.12]
* 140825508: ubiquitin C-terminal hydrolase 12-like isoform X1 [K11838; EC 3.4.19.12]
* 140825777: ubiquitin C-terminal hydrolase 12-like isoform X1 [K11838; EC 3.4.19.12]
* 140832383: ubiquitin C-terminal hydrolase 12-like [K11838; EC 3.4.19.12]
* 140839721: ubiquitin C-terminal hydrolase 12-like isoform X1 [K11838; EC 3.4.19.12]
* 140842662: ubiquitin C-terminal hydrolase 12-like isoform X1 [K11838; EC 3.4.19.12]
* 140811979: casein kinase II subunit beta-1-like [K03115]
* 140813813: casein kinase II subunit beta-1-like [K03115]
* 140838459: casein kinase II subunit beta-1-like [K03115]
* 140807319: protein TRANSPARENT TESTA GLABRA 1-like [K11805]
* 140814533: WD repeat-containing protein LWD1 [K11805]
* 140826600: protein TRANSPARENT TESTA GLABRA 1 [K11805]
* 140842643: uncharacterized protein [K14827]
* 140806212: histone acetyltransferase HAC1-like [K04498; EC 2.3.1.48]
* 140810035: histone acetyltransferase HAC1-like isoform X1 [K04498; EC 2.3.1.48]
* 140836519: histone acetyltransferase HAC1-like isoform X1 [K04498; EC 2.3.1.48]
* 140838431: histone acetyltransferase HAC1-like [K04498; EC 2.3.1.48]
* 140817789: transcription factor-like protein DPB [K04683]
* 140827187: transcription factor-like protein DPB [K04683]
* 140822264: uncharacterized protein [K14963]
* 140823627: COMPASS-like H3K4 histone methylase component WDR5A [K14963]
* 140828244: uncharacterized protein [K14963]
* 140840176: COMPASS-like H3K4 histone methylase component WDR5B [K14963]
* 140840550: COMPASS-like H3K4 histone methylase component WDR5A [K14963]
* 140808905: histone deacetylase 19-like [K06067; EC 3.5.1.98]
* 140809066: histone deacetylase 19 isoform X1 [K06067; EC 3.5.1.98]
* 140829362: histone deacetylase 6 [K06067; EC 3.5.1.98]
* 140840001: histone deacetylase 9-like isoform X1 [K06067; EC 3.5.1.98]
* 140841510: histone deacetylase 19-like [K06067; EC 3.5.1.98]
* 140842392: histone deacetylase 9 isoform X1 [K06067; EC 3.5.1.98]
